Ubiquinone biosynthesis in Corallococcus aberystwythensis

Class: Cofactor biosynthesis. Proteins placed by automatic annotation (unreviewed entries).

Member: demethylmenaquinone methyltransferase (EC 2.1.1.163). Genes: ubiE (D7W81_01085, A0A3A8R172)
  a 2-demethylmenaquinol + S-adenosyl-L-methionine = a menaquinol + S-adenosyl-L-homocysteine + H(+) [RHEA:42640]
